Peptidyl-diphthamide biosynthesis in Maudiozyma barnettii

Class: Protein modification. Proteins placed by automatic annotation (unreviewed entries).

Member: 2-(3-amino-3-carboxypropyl)histidine synthase (EC 2.5.1.108). Genes: KABA2_02S04972 (A0A8H2VCL3)
  L-histidyl-[translation elongation factor 2] + S-adenosyl-L-methionine = 2-[(3S)-amino-3-carboxypropyl]-L-histidyl-[translation elongation factor 2] + S-methyl-5'-thioadenosine + H(+) [RHEA:36783]
Member: diphthine methyl ester synthase (EC 2.1.1.314). Genes: KABA2_10S01430 (A0A8H2ZJ30)
  2-[(3S)-amino-3-carboxypropyl]-L-histidyl-[translation elongation factor 2] + 4 S-adenosyl-L-methionine = diphthine methyl ester-[translation elongation factor 2] + 4 S-adenosyl-L-homocysteine + 3 H(+) [RHEA:42652]
Member. Genes: KABA2_02S05852 (A0A8H2VCP5)
  [3Fe-4S](1+)-[protein] + Fe(2+)-[Dph3] = [3Fe-4S](0)-[protein] + Fe(3+)-[Dph3] [RHEA:71235]
  2 [3Fe-4S](0)-[protein] + 2 Fe(2+)-[Dph3] + NADH = 2 [4Fe-4S](1+)-[protein] + 2 [Dph3] + NAD(+) + H(+) [RHEA:71239]
Member. Genes: KABA2_01S07568 (A0A8H2VBF2)
  2 [3Fe-4S](0)-[protein] + 2 Fe(2+)-[Dph3] + NADH = 2 [4Fe-4S](1+)-[protein] + 2 [Dph3] + NAD(+) + H(+) [RHEA:71239]
  [3Fe-4S](1+)-[protein] + Fe(2+)-[Dph3] = [3Fe-4S](0)-[protein] + Fe(3+)-[Dph3] [RHEA:71235]
Other members. Genes: KABA2_13S00748 (A0A8H2VJS9), KABA2_07S00990 (A0A8H2ZJ49)
